Amino acids and related molecules in Amycolatopsis nigrescens CSC17Ta 90
Subsystem of EMBL GEMs Amycolatopsis nigrescens CSC17Ta 90, a genome-scale metabolic model of Amycolatopsis nigrescens CSC17Ta 90. It holds 8 reactions and 8 genes.
The model file names no subsystems; reactions are grouped by the subsystem or pathway that their identifiers have in BiGG, VMH, KEGG or MetaCyc, so a group may be only a fragment of its pathway.

1. Arginase (ARGN_1), EC 3.5.3.1
   L-Arginine + H2O → Urea + L Ornithine  (cytosol)
   Genes: WP_020671157.1

2. Ornithine transaminase (ORNTA_1), EC 2.6.1.13
   2-Oxoglutarate + L Ornithine → L-Glutamate + L-Glutamate 5-semialdehyde  (cytosol)
   Genes: WP_020671958.1

3. D alanyl aminopeptidase (DAAOP), EC 3.4.13.22
   D-Alanyl-D-alanine + H2O → 2 D-Alanine  (extracellular space)
   Genes: WP_020673362.1

4. Dihydroxy acid dehydratase  2 3 dihydroxy 3 methylpentanoate (DHAD3)
   (R)-2,3-Dihydroxy-3-methylpentanoate → H2O + R 2 Oxo 3 methylpentanoate  (cytosol)
   Genes: WP_020666747.1

5. Isoleucine dehydrogenase (ILEDHr), EC 1.4.1.20, 1.4.1.9
   H2O + L-Isoleucine + NAD+ ⇌ H+ + NADH + Ammonium + R 2 Oxo 3 methylpentanoate  (cytosol)
   Genes: WP_020666756.1

6. Gamma glutamyltransferase (GGTAe2), EC 3.4.19, 3.4.19.13
   Reduced glutathione + H2O ⇌ Cys-Gly + L-Glutamate  (extracellular space)
   Genes: WP_020672686.1

7. Imidazolonepropionase (IZPN_1), EC 3.5.2, 3.5.2.7
   H2O + 4-Imidazolone-5-propanoate → N-Formimidoyl-L-glutamate  (cytosol)
   Genes: WP_026360248.1

8. Tryptophanase  L cysteine (TRPAS1), EC 4.4.1.1, 4.4.1.28, 4.4.1.8
   L-Cysteine + H2O → H+ + Hydrogen sulfide + Ammonium + Pyruvate  (cytosol)
   Genes: WP_020672592.1

Genes: WP_020671157.1, WP_020673362.1, WP_020666747.1, WP_020672686.1, WP_020666756.1, WP_026360248.1, WP_020671958.1, WP_020672592.1